Reactions with no subsystem in Lachancea fermentati (part 15 of 19)
Subsystem of ecModel_batch_curated (Yeast-Species-GEMs, ec_Lachancea_fermentati_GEM), a genome-scale metabolic model of Lachancea fermentati. It holds 3516 reactions and 670 genes.

reaction | equation | compartment | EC | gene rule | PMID
r_3609: palmitoleate transport, cell envelope-cytoplasm | palmitoleate [cell envelope] → palmitoleate [cytoplasm] | several | - | - | -
r_1776: fatty acid transport | octanoate [cytoplasm] → octanoate [peroxisome] | several | - | - | -
r_1776_REV: fatty acid transport (reversible) | octanoate [peroxisome] → octanoate [cytoplasm] | several | - | - | -
r_2184_REV: octanoate (n-C8:0) transport (reversible) | octanoate [cytoplasm] → octanoate [extracellular] | several | - | - | -
r_2184: octanoate (n-C8:0) transport | octanoate [extracellular] → octanoate [cytoplasm] | several | - | - | -
r_1805: glucose transport, vacuolar | D-glucose [cytoplasm] → D-glucose [vacuole] | several | - | A0A1G4M9J7_LACFM | -
r_1805_REV: glucose transport, vacuolar (reversible) | D-glucose [vacuole] → D-glucose [cytoplasm] | several | - | A0A1G4M9J7_LACFM | -
r_4317_REV: sucrose glucohydrolase (reversible) | D-fructose + D-glucose → H2O + sucrose | cytoplasm | 3.2.1.10 | A0A1G4M6J2_LACFM or A0A1G4MGM0_LACFM or A0A1G4MH17_LACFM | -
r_4317: sucrose glucohydrolase | H2O + sucrose → D-fructose + D-glucose | cytoplasm | 3.2.1.10 | A0A1G4M6J2_LACFM or A0A1G4MGM0_LACFM or A0A1G4MH17_LACFM | -
r_4168: Probable metabolite transport protein YBR241C | D-fructose [cytoplasm] → D-fructose [vacuole] | several | - | A0A1G4M9J7_LACFM | -
r_4168_REV: Probable metabolite transport protein YBR241C (reversible) | D-fructose [vacuole] → D-fructose [cytoplasm] | several | - | A0A1G4M9J7_LACFM | -
r_4183_REV: D-Mannitol:NAD+ 2-oxidoreductase (reversible) | D-fructose + H+ + NADH → NAD + Mannitol | cytoplasm | 1.1.1.- | A0A1G4ME33_LACFM or A0A1G4MEC0_LACFM | -
r_4183: D-Mannitol:NAD+ 2-oxidoreductase | NAD + Mannitol → D-fructose + H+ + NADH | cytoplasm | 1.1.1.- | A0A1G4ME33_LACFM or A0A1G4MEC0_LACFM | -
r_5206: TRANS-RXNAVI-26524.ce.brachyexp.MANNITOL_MANNITOL | H+ [cytoplasm] + Mannitol [cytoplasm] → H+ [extracellular] + Mannitol [extracellular] | several | - | - | -
r_5206_REV: TRANS-RXNAVI-26524.ce.brachyexp.MANNITOL_MANNITOL (reversible) | H+ [extracellular] + Mannitol [extracellular] → H+ [cytoplasm] + Mannitol [cytoplasm] | several | - | - | -
r_4318_REV: Isomaltose 6-alpha-D-glucanohydrolase (reversible) | D-glucose + alpha-D-Glucose → H2O + Isomaltose | cytoplasm | 3.2.1.10 | A0A1G4M6J2_LACFM or A0A1G4MGM0_LACFM or A0A1G4MH17_LACFM | -
r_4318: Isomaltose 6-alpha-D-glucanohydrolase | H2O + Isomaltose → D-glucose + alpha-D-Glucose | cytoplasm | 3.2.1.10 | A0A1G4M6J2_LACFM or A0A1G4MGM0_LACFM or A0A1G4MH17_LACFM | -
r_4319_REV: Dextrin 6-alpha-D-glucanohydrolase (reversible) | 2 D-glucose → 2 H2O + Dextrin | cytoplasm | 3.2.1.10 | A0A1G4M6J2_LACFM or A0A1G4MGM0_LACFM or A0A1G4MH17_LACFM | -
r_4319: Dextrin 6-alpha-D-glucanohydrolase | 2 H2O + Dextrin → 2 D-glucose | cytoplasm | 3.2.1.10 | A0A1G4M6J2_LACFM or A0A1G4MGM0_LACFM or A0A1G4MH17_LACFM | -
r_4390_REV: beta-glucosidase (methyl-alpha-D-glucoside) (reversible) | D-glucose + methanol → H2O + methyl alpha-D-glucopyranoside | cytoplasm | 3.2.1.21 | - | -
r_4390: beta-glucosidase (methyl-alpha-D-glucoside) | H2O + methyl alpha-D-glucopyranoside → D-glucose + methanol | cytoplasm | 3.2.1.21 | - | -
r_4391: Methanol diffusion | methanol [cytoplasm] → methanol [extracellular] | several | - | - | -
r_4391_REV: Methanol diffusion (reversible) | methanol [extracellular] → methanol [cytoplasm] | several | - | - | -
r_4392_REV: alpha-Methyl-D-glucoside transport via proton symport (reversible) | H+ [cytoplasm] + methyl alpha-D-glucopyranoside [cytoplasm] → H+ [extracellular] + methyl alpha-D-glucopyranoside [extracellular] | several | - | - | -
r_4392: alpha-Methyl-D-glucoside transport via proton symport | H+ [extracellular] + methyl alpha-D-glucopyranoside [extracellular] → H+ [cytoplasm] + methyl alpha-D-glucopyranoside [cytoplasm] | several | - | - | -
r_4338_REV: Oligo-1,6-glucosidase IMA2 (EC 3.2.1.10) (Alpha-glucosidase) (Isomaltase 2) (reversible) | 2 alpha-D-Glucose → H2O + Starch | cytoplasm | 3.2.1.10 | A0A1G4M6J2_LACFM or A0A1G4MGM0_LACFM or A0A1G4MH17_LACFM | -
r_4338: Oligo-1,6-glucosidase IMA2 (EC 3.2.1.10) (Alpha-glucosidase) (Isomaltase 2) | H2O + Starch → 2 alpha-D-Glucose | cytoplasm | 3.2.1.10 | A0A1G4M6J2_LACFM or A0A1G4MGM0_LACFM or A0A1G4MH17_LACFM | -
r_4586: stachyose synthase | sucrose + stachyose → 2 raffinose | cytoplasm | 2.4.1.- | - | -
r_1809: glycerol-3-phosphate shuttle | glycerol 3-phosphate [cytoplasm] → glycerol 3-phosphate [mitochondrion] | several | - | - | -
r_3958: glycerol 3-phosphate transport, mitochondrion-mitochondrial membrane | glycerol 3-phosphate [mitochondrion] → glycerol 3-phosphate [mitochondrial membrane] | several | - | - | -
r_3958_REV: glycerol 3-phosphate transport, mitochondrion-mitochondrial membrane (reversible) | glycerol 3-phosphate [mitochondrial membrane] → glycerol 3-phosphate [mitochondrion] | several | - | - | -
r_1809_REV: glycerol-3-phosphate shuttle (reversible) | glycerol 3-phosphate [mitochondrion] → glycerol 3-phosphate [cytoplasm] | several | - | - | -
r_3534: glycerol 3-phosphate transport, cytoplasm-ER membrane | glycerol 3-phosphate [cytoplasm] → glycerol 3-phosphate [endoplasmic reticulum membrane] | several | - | - | -
r_3534_REV: glycerol 3-phosphate transport, cytoplasm-ER membrane (reversible) | glycerol 3-phosphate [endoplasmic reticulum membrane] → glycerol 3-phosphate [cytoplasm] | several | - | - | -
r_3581: glycerol 3-phosphate transport, cytoplasm-lipid particle | glycerol 3-phosphate [cytoplasm] → glycerol 3-phosphate [lipid particle] | several | - | - | -
r_3581_REV: glycerol 3-phosphate transport, cytoplasm-lipid particle (reversible) | glycerol 3-phosphate [lipid particle] → glycerol 3-phosphate [cytoplasm] | several | - | - | -
r_1840: hydroxymethylglutaryl-CoA transport | 3-hydroxy-3-methylglutaryl-CoA [cytoplasm] → 3-hydroxy-3-methylglutaryl-CoA [mitochondrion] | several | - | - | -
r_1840_REV: hydroxymethylglutaryl-CoA transport (reversible) | 3-hydroxy-3-methylglutaryl-CoA [mitochondrion] → 3-hydroxy-3-methylglutaryl-CoA [cytoplasm] | several | - | - | -
r_1842: hypoxanthine transport | hypoxanthine [extracellular] → hypoxanthine [cytoplasm] | several | - | - | -
r_1842_REV: hypoxanthine transport (reversible) | hypoxanthine [cytoplasm] → hypoxanthine [extracellular] | several | - | - | -
r_1844: indole-3-acetaldehyde transport | indol-3-ylacetaldehyde [cytoplasm] → indol-3-ylacetaldehyde [mitochondrion] | several | - | - | -
r_1844_REV: indole-3-acetaldehyde transport (reversible) | indol-3-ylacetaldehyde [mitochondrion] → indol-3-ylacetaldehyde [cytoplasm] | several | - | - | -
r_1845: indole-3-acetaldehyde transport | indol-3-ylacetaldehyde [cytoplasm] → indol-3-ylacetaldehyde [extracellular] | several | - | - | -
r_1845_REV: indole-3-acetaldehyde transport (reversible) | indol-3-ylacetaldehyde [extracellular] → indol-3-ylacetaldehyde [cytoplasm] | several | - | - | -
r_4294: Indole-3-acetaldehyde:NAD+ oxidoreductase | H2O + indol-3-ylacetaldehyde + NAD → 2 H+ + indole-3-acetate + NADH | cytoplasm | 1.2.1.3 | A0A1G4M9Y4_LACFM | -
r_1846: indole-3-acetate transport | indole-3-acetate [cytoplasm] → indole-3-acetate [mitochondrion] | several | - | - | -
r_1846_REV: indole-3-acetate transport (reversible) | indole-3-acetate [mitochondrion] → indole-3-acetate [cytoplasm] | several | - | - | -
r_4228_REV: Indole-3-acetamide amidohydrolase (reversible) | ammonium + indole-3-acetate → H2O + (Indol-3-yl)acetamide | cytoplasm | 3.5.1.4 | A0A1G4M783_LACFM | -
r_4228: Indole-3-acetamide amidohydrolase | H2O + (Indol-3-yl)acetamide → ammonium + indole-3-acetate | cytoplasm | 3.5.1.4 | A0A1G4M783_LACFM | -
r_1876: L-arabinitol transport | L-arabinitol [extracellular] → L-arabinitol [cytoplasm] | several | - | - | -
r_4489: L-arabinitol:NAD+ 4-oxidoreductase (L-xylulose-forming) | L-arabinitol + NAD → H+ + NADH + L-xylulose | cytoplasm | 1.1.1.12 | - | -
r_1876_REV: L-arabinitol transport (reversible) | L-arabinitol [cytoplasm] → L-arabinitol [extracellular] | several | - | - | -
r_1877: L-arabinoase transport | L-arabinose [extracellular] → L-arabinose [cytoplasm] | several | - | A0A1G4MC24_LACFM or A0A1G4MC24_LACFM or Lachancea_fermentati@Seq_2144 or Lachancea_fermentati@Seq_470 or A0A1G4MC24_LACFM or A0A1G4MBI6_LACFM | -
r_1877_REV: L-arabinoase transport (reversible) | L-arabinose [cytoplasm] → L-arabinose [extracellular] | several | - | A0A1G4MC24_LACFM or A0A1G4MC24_LACFM or Lachancea_fermentati@Seq_2144 or Lachancea_fermentati@Seq_470 or A0A1G4MC24_LACFM or A0A1G4MBI6_LACFM | -
r_1884: L-erythro-4-hydroxyglutamate transport | erythro-4-hydroxy-L-glutamic acid [cytoplasm] → erythro-4-hydroxy-L-glutamic acid [mitochondrion] | several | - | - | -
r_1884_REV: L-erythro-4-hydroxyglutamate transport (reversible) | erythro-4-hydroxy-L-glutamic acid [mitochondrion] → erythro-4-hydroxy-L-glutamic acid [cytoplasm] | several | - | - | -
r_1885: L-erythro-4-hydroxyglutamate transport | erythro-4-hydroxy-L-glutamic acid [cytoplasm] → erythro-4-hydroxy-L-glutamic acid [peroxisome] | several | - | - | -
r_1885_REV: L-erythro-4-hydroxyglutamate transport (reversible) | erythro-4-hydroxy-L-glutamic acid [peroxisome] → erythro-4-hydroxy-L-glutamic acid [cytoplasm] | several | - | - | -
r_1887: L-glutamate 5-semialdehyde dehydratase | L-glutamic 5-semialdehyde → 1-pyrroline-5-carboxylate + H+ + H2O | cytoplasm | - | - | -
r_1887_REV: L-glutamate 5-semialdehyde dehydratase (reversible) | 1-pyrroline-5-carboxylate + H+ + H2O → L-glutamic 5-semialdehyde | cytoplasm | - | - | -
r_1895: L-homoserine transport | L-homoserine [extracellular] → L-homoserine [cytoplasm] | several | - | - | -
r_1895_REV: L-homoserine transport (reversible) | L-homoserine [cytoplasm] → L-homoserine [extracellular] | several | - | - | -
r_1908: L-sorbitol transport | L-glucitol [extracellular] → L-glucitol [cytoplasm] | several | - | A0A1G4MC24_LACFM or A0A1G4MC24_LACFM or Lachancea_fermentati@Seq_2144 or Lachancea_fermentati@Seq_470 or A0A1G4MC24_LACFM or A0A1G4MBI6_LACFM | -
r_1908_REV: L-sorbitol transport (reversible) | L-glucitol [cytoplasm] → L-glucitol [extracellular] | several | - | A0A1G4MC24_LACFM or A0A1G4MC24_LACFM or Lachancea_fermentati@Seq_2144 or Lachancea_fermentati@Seq_470 or A0A1G4MC24_LACFM or A0A1G4MBI6_LACFM | -
r_1932: mannan transport | mannan [cytoplasm] → mannan [endoplasmic reticulum] | several | - | - | -
r_1932_REV: mannan transport (reversible) | mannan [endoplasmic reticulum] → mannan [cytoplasm] | several | - | - | -
r_1995: palmitoyl-CoA transport | palmitoyl-CoA [cytoplasm] → palmitoyl-CoA [endoplasmic reticulum] | several | - | - | -
r_1995_REV: palmitoyl-CoA transport (reversible) | palmitoyl-CoA [endoplasmic reticulum] → palmitoyl-CoA [cytoplasm] | several | - | - | -
r_3517: palmitoyl-CoA transport, cytoplasm-ER membrane | palmitoyl-CoA [cytoplasm] → palmitoyl-CoA [endoplasmic reticulum membrane] | several | - | - | -
r_3517_REV: palmitoyl-CoA transport, cytoplasm-ER membrane (reversible) | palmitoyl-CoA [endoplasmic reticulum membrane] → palmitoyl-CoA [cytoplasm] | several | - | - | -
r_3577: palmitoyl-CoA transport, cytoplasm-lipid particle | palmitoyl-CoA [cytoplasm] → palmitoyl-CoA [lipid particle] | several | - | - | -
r_3577_REV: palmitoyl-CoA transport, cytoplasm-lipid particle (reversible) | palmitoyl-CoA [lipid particle] → palmitoyl-CoA [cytoplasm] | several | - | - | -
r_2022: protoporphyrinogen IX transport | protoporphyrinogen [cytoplasm] → protoporphyrinogen [mitochondrion] | several | - | - | -
r_2022_REV: protoporphyrinogen IX transport (reversible) | protoporphyrinogen [mitochondrion] → protoporphyrinogen [cytoplasm] | several | - | - | -
r_2023: PRPP transport | PRPP [cytoplasm] → PRPP [mitochondrion] | several | - | - | -
r_2023_REV: PRPP transport (reversible) | PRPP [mitochondrion] → PRPP [cytoplasm] | several | - | - | -
r_2026: pyridoxamine kinase | ATP + pyridoxamine → ADP + H+ + pyridoxamine 5'-phosphate | cytoplasm | - | - | -
r_2027: pyridoxamine phosphatase | H2O + pyridoxamine 5'-phosphate → phosphate + pyridoxamine | cytoplasm | - | - | -
r_2053: squalene transport | squalene [cytoplasm] → squalene [endoplasmic reticulum] | several | - | - | -
r_2053_REV: squalene transport (reversible) | squalene [endoplasmic reticulum] → squalene [cytoplasm] | several | - | - | -
r_2054: squalene-2,3-epoxide transport | (S)-2,3-epoxysqualene [endoplasmic reticulum] → (S)-2,3-epoxysqualene [cytoplasm] | several | - | - | -
r_2054_REV: squalene-2,3-epoxide transport (reversible) | (S)-2,3-epoxysqualene [cytoplasm] → (S)-2,3-epoxysqualene [endoplasmic reticulum] | several | - | - | -
r_2074: thymidine kinase (ATP:thymidine) | ATP + thymidine → ADP + dTMP + H+ | cytoplasm | - | - | -
r_2075: thymidine transport | thymidine [extracellular] → thymidine [cytoplasm] | several | - | - | -
r_2075_REV: thymidine transport (reversible) | thymidine [cytoplasm] → thymidine [extracellular] | several | - | - | -
r_2084: tryptophol transport | tryptophol [cytoplasm] → tryptophol [extracellular] | several | - | - | -
r_2084_REV: tryptophol transport (reversible) | tryptophol [extracellular] → tryptophol [cytoplasm] | several | - | - | -
r_2085: tryptophol transport | tryptophol [cytoplasm] → tryptophol [mitochondrion] | several | - | - | -
r_2085_REV: tryptophol transport (reversible) | tryptophol [mitochondrion] → tryptophol [cytoplasm] | several | - | - | -
r_2101: xanthine transport | 9H-xanthine [extracellular] → 9H-xanthine [cytoplasm] | several | - | - | -
r_2101_REV: xanthine transport (reversible) | 9H-xanthine [cytoplasm] → 9H-xanthine [extracellular] | several | - | - | -
r_2136: 14-demethyllanosterol transport | 14-demethyllanosterol [extracellular] → 14-demethyllanosterol [cytoplasm] | several | - | - | -
r_2136_REV: 14-demethyllanosterol transport (reversible) | 14-demethyllanosterol [cytoplasm] → 14-demethyllanosterol [extracellular] | several | - | - | -
r_2190: butyrate (n-C4:0) transport | butyrate [extracellular] → butyrate [cytoplasm] | several | - | A0A1G4MJG5_LACFM or A0A1G4MDT6_LACFM | -
r_2229: butyrate (n-C4:0) transport, cytoplasm-peroxisome | butyrate [cytoplasm] → butyrate [peroxisome] | several | - | - | -
r_2229_REV: butyrate (n-C4:0) transport, cytoplasm-peroxisome (reversible) | butyrate [peroxisome] → butyrate [cytoplasm] | several | - | - | -
r_2190_REV: butyrate (n-C4:0) transport (reversible) | butyrate [cytoplasm] → butyrate [extracellular] | several | - | A0A1G4MJG5_LACFM or A0A1G4MDT6_LACFM | -
r_2191: hexanoate (n-C6:0) transport | hexanoate [extracellular] → hexanoate [cytoplasm] | several | - | A0A1G4MJG5_LACFM or A0A1G4MDT6_LACFM | -
r_2230: hexanoate (n-C6:0) transport, cytoplasm-peroxisome | hexanoate [cytoplasm] → hexanoate [peroxisome] | several | - | - | -
r_2230_REV: hexanoate (n-C6:0) transport, cytoplasm-peroxisome (reversible) | hexanoate [peroxisome] → hexanoate [cytoplasm] | several | - | - | -
r_2191_REV: hexanoate (n-C6:0) transport (reversible) | hexanoate [cytoplasm] → hexanoate [extracellular] | several | - | A0A1G4MJG5_LACFM or A0A1G4MDT6_LACFM | -
r_2812: lysoPC acyltransferase (1-16:0, 2-16:1), mitochondrial membrane | 1-acylglycerophosphocholine (16:0) + palmitoleoyl-CoA(4-) → phosphatidylcholine (1-16:0, 2-16:1) + CoA | mitochondrial membrane | - | - | -
r_3781_REV: phosphatidylcholine (1-16:0, 2-16:1) transport, ER membrane-mitochondrial membrane (reversible) | phosphatidylcholine (1-16:0, 2-16:1) [mitochondrial membrane] → phosphatidylcholine (1-16:0, 2-16:1) [endoplasmic reticulum membrane] | several | - | - | -
r_3731: phosphatidylcholine (1-16:0, 2-16:1) transport, ER membrane-lipid particle | phosphatidylcholine (1-16:0, 2-16:1) [endoplasmic reticulum membrane] → phosphatidylcholine (1-16:0, 2-16:1) [lipid particle] | several | - | - | -
r_3731_REV: phosphatidylcholine (1-16:0, 2-16:1) transport, ER membrane-lipid particle (reversible) | phosphatidylcholine (1-16:0, 2-16:1) [lipid particle] → phosphatidylcholine (1-16:0, 2-16:1) [endoplasmic reticulum membrane] | several | - | - | -
r_3781: phosphatidylcholine (1-16:0, 2-16:1) transport, ER membrane-mitochondrial membrane | phosphatidylcholine (1-16:0, 2-16:1) [endoplasmic reticulum membrane] → phosphatidylcholine (1-16:0, 2-16:1) [mitochondrial membrane] | several | - | - | -
r_3877: phosphatidylcholine (1-16:0, 2-16:1) transport, ER membrane-cell envelope | phosphatidylcholine (1-16:0, 2-16:1) [endoplasmic reticulum membrane] → phosphatidylcholine (1-16:0, 2-16:1) [cell envelope] | several | - | - | -
r_3877_REV: phosphatidylcholine (1-16:0, 2-16:1) transport, ER membrane-cell envelope (reversible) | phosphatidylcholine (1-16:0, 2-16:1) [cell envelope] → phosphatidylcholine (1-16:0, 2-16:1) [endoplasmic reticulum membrane] | several | - | - | -
r_2813: lysoPC acyltransferase (1-16:0, 2-18:1), mitochondrial membrane | 1-acylglycerophosphocholine (16:0) + oleoyl-CoA → phosphatidylcholine (1-16:0, 2-18:1) + CoA | mitochondrial membrane | - | - | -
r_3785_REV: phosphatidylcholine (1-16:0, 2-18:1) transport, ER membrane-mitochondrial membrane (reversible) | phosphatidylcholine (1-16:0, 2-18:1) [mitochondrial membrane] → phosphatidylcholine (1-16:0, 2-18:1) [endoplasmic reticulum membrane] | several | - | - | -
r_3735: phosphatidylcholine (1-16:0, 2-18:1) transport, ER membrane-lipid particle | phosphatidylcholine (1-16:0, 2-18:1) [endoplasmic reticulum membrane] → phosphatidylcholine (1-16:0, 2-18:1) [lipid particle] | several | - | - | -
r_3735_REV: phosphatidylcholine (1-16:0, 2-18:1) transport, ER membrane-lipid particle (reversible) | phosphatidylcholine (1-16:0, 2-18:1) [lipid particle] → phosphatidylcholine (1-16:0, 2-18:1) [endoplasmic reticulum membrane] | several | - | - | -
r_3785: phosphatidylcholine (1-16:0, 2-18:1) transport, ER membrane-mitochondrial membrane | phosphatidylcholine (1-16:0, 2-18:1) [endoplasmic reticulum membrane] → phosphatidylcholine (1-16:0, 2-18:1) [mitochondrial membrane] | several | - | - | -
r_3881: phosphatidylcholine (1-16:0, 2-18:1) transport, ER membrane-cell envelope | phosphatidylcholine (1-16:0, 2-18:1) [endoplasmic reticulum membrane] → phosphatidylcholine (1-16:0, 2-18:1) [cell envelope] | several | - | - | -
r_3881_REV: phosphatidylcholine (1-16:0, 2-18:1) transport, ER membrane-cell envelope (reversible) | phosphatidylcholine (1-16:0, 2-18:1) [cell envelope] → phosphatidylcholine (1-16:0, 2-18:1) [endoplasmic reticulum membrane] | several | - | - | -
r_2814: lysoPC acyltransferase (1-16:1, 2-16:1), mitochondrial membrane | 1-acylglycerophosphocholine (16:1) + palmitoleoyl-CoA(4-) → phosphatidylcholine (1-16:1, 2-16:1) + CoA | mitochondrial membrane | - | - | -
r_3782_REV: phosphatidylcholine (1-16:1, 2-16:1) transport, ER membrane-mitochondrial membrane (reversible) | phosphatidylcholine (1-16:1, 2-16:1) [mitochondrial membrane] → phosphatidylcholine (1-16:1, 2-16:1) [endoplasmic reticulum membrane] | several | - | - | -
r_3732: phosphatidylcholine (1-16:1, 2-16:1) transport, ER membrane-lipid particle | phosphatidylcholine (1-16:1, 2-16:1) [endoplasmic reticulum membrane] → phosphatidylcholine (1-16:1, 2-16:1) [lipid particle] | several | - | - | -
r_3732_REV: phosphatidylcholine (1-16:1, 2-16:1) transport, ER membrane-lipid particle (reversible) | phosphatidylcholine (1-16:1, 2-16:1) [lipid particle] → phosphatidylcholine (1-16:1, 2-16:1) [endoplasmic reticulum membrane] | several | - | - | -
r_3782: phosphatidylcholine (1-16:1, 2-16:1) transport, ER membrane-mitochondrial membrane | phosphatidylcholine (1-16:1, 2-16:1) [endoplasmic reticulum membrane] → phosphatidylcholine (1-16:1, 2-16:1) [mitochondrial membrane] | several | - | - | -
r_3878: phosphatidylcholine (1-16:1, 2-16:1) transport, ER membrane-cell envelope | phosphatidylcholine (1-16:1, 2-16:1) [endoplasmic reticulum membrane] → phosphatidylcholine (1-16:1, 2-16:1) [cell envelope] | several | - | - | -
r_3878_REV: phosphatidylcholine (1-16:1, 2-16:1) transport, ER membrane-cell envelope (reversible) | phosphatidylcholine (1-16:1, 2-16:1) [cell envelope] → phosphatidylcholine (1-16:1, 2-16:1) [endoplasmic reticulum membrane] | several | - | - | -
r_2815: lysoPC acyltransferase (1-16:1, 2-18:1), mitochondrial membrane | 1-acylglycerophosphocholine (16:1) + oleoyl-CoA → phosphatidylcholine (1-16:1, 2-18:1) + CoA | mitochondrial membrane | - | - | -
r_3786_REV: phosphatidylcholine (1-16:1, 2-18:1) transport, ER membrane-mitochondrial membrane (reversible) | phosphatidylcholine (1-16:1, 2-18:1) [mitochondrial membrane] → phosphatidylcholine (1-16:1, 2-18:1) [endoplasmic reticulum membrane] | several | - | - | -
r_3736: phosphatidylcholine (1-16:1, 2-18:1) transport, ER membrane-lipid particle | phosphatidylcholine (1-16:1, 2-18:1) [endoplasmic reticulum membrane] → phosphatidylcholine (1-16:1, 2-18:1) [lipid particle] | several | - | - | -
r_3736_REV: phosphatidylcholine (1-16:1, 2-18:1) transport, ER membrane-lipid particle (reversible) | phosphatidylcholine (1-16:1, 2-18:1) [lipid particle] → phosphatidylcholine (1-16:1, 2-18:1) [endoplasmic reticulum membrane] | several | - | - | -
r_3786: phosphatidylcholine (1-16:1, 2-18:1) transport, ER membrane-mitochondrial membrane | phosphatidylcholine (1-16:1, 2-18:1) [endoplasmic reticulum membrane] → phosphatidylcholine (1-16:1, 2-18:1) [mitochondrial membrane] | several | - | - | -
r_3882: phosphatidylcholine (1-16:1, 2-18:1) transport, ER membrane-cell envelope | phosphatidylcholine (1-16:1, 2-18:1) [endoplasmic reticulum membrane] → phosphatidylcholine (1-16:1, 2-18:1) [cell envelope] | several | - | - | -
r_3882_REV: phosphatidylcholine (1-16:1, 2-18:1) transport, ER membrane-cell envelope (reversible) | phosphatidylcholine (1-16:1, 2-18:1) [cell envelope] → phosphatidylcholine (1-16:1, 2-18:1) [endoplasmic reticulum membrane] | several | - | - | -
r_2816: lysoPC acyltransferase (1-18:0, 2-16:1), mitochondrial membrane | 1-acylglycerophosphocholine (18:0) + palmitoleoyl-CoA(4-) → phosphatidylcholine (1-18:0, 2-16:1) + CoA | mitochondrial membrane | - | - | -
r_3783_REV: phosphatidylcholine (1-18:0, 2-16:1) transport, ER membrane-mitochondrial membrane (reversible) | phosphatidylcholine (1-18:0, 2-16:1) [mitochondrial membrane] → phosphatidylcholine (1-18:0, 2-16:1) [endoplasmic reticulum membrane] | several | - | - | -
r_3733: phosphatidylcholine (1-18:0, 2-16:1) transport, ER membrane-lipid particle | phosphatidylcholine (1-18:0, 2-16:1) [endoplasmic reticulum membrane] → phosphatidylcholine (1-18:0, 2-16:1) [lipid particle] | several | - | - | -
r_3733_REV: phosphatidylcholine (1-18:0, 2-16:1) transport, ER membrane-lipid particle (reversible) | phosphatidylcholine (1-18:0, 2-16:1) [lipid particle] → phosphatidylcholine (1-18:0, 2-16:1) [endoplasmic reticulum membrane] | several | - | - | -
r_3783: phosphatidylcholine (1-18:0, 2-16:1) transport, ER membrane-mitochondrial membrane | phosphatidylcholine (1-18:0, 2-16:1) [endoplasmic reticulum membrane] → phosphatidylcholine (1-18:0, 2-16:1) [mitochondrial membrane] | several | - | - | -
r_3879: phosphatidylcholine (1-18:0, 2-16:1) transport, ER membrane-cell envelope | phosphatidylcholine (1-18:0, 2-16:1) [endoplasmic reticulum membrane] → phosphatidylcholine (1-18:0, 2-16:1) [cell envelope] | several | - | - | -
r_3879_REV: phosphatidylcholine (1-18:0, 2-16:1) transport, ER membrane-cell envelope (reversible) | phosphatidylcholine (1-18:0, 2-16:1) [cell envelope] → phosphatidylcholine (1-18:0, 2-16:1) [endoplasmic reticulum membrane] | several | - | - | -
r_2817: lysoPC acyltransferase (1-18:0, 2-18:1), mitochondrial membrane | 1-acylglycerophosphocholine (18:0) + oleoyl-CoA → phosphatidylcholine (1-18:0, 2-18:1) + CoA | mitochondrial membrane | - | - | -
r_3787_REV: phosphatidylcholine (1-18:0, 2-18:1) transport, ER membrane-mitochondrial membrane (reversible) | phosphatidylcholine (1-18:0, 2-18:1) [mitochondrial membrane] → phosphatidylcholine (1-18:0, 2-18:1) [endoplasmic reticulum membrane] | several | - | - | -
r_3737: phosphatidylcholine (1-18:0, 2-18:1) transport, ER membrane-lipid particle | phosphatidylcholine (1-18:0, 2-18:1) [endoplasmic reticulum membrane] → phosphatidylcholine (1-18:0, 2-18:1) [lipid particle] | several | - | - | -
r_3737_REV: phosphatidylcholine (1-18:0, 2-18:1) transport, ER membrane-lipid particle (reversible) | phosphatidylcholine (1-18:0, 2-18:1) [lipid particle] → phosphatidylcholine (1-18:0, 2-18:1) [endoplasmic reticulum membrane] | several | - | - | -
r_3787: phosphatidylcholine (1-18:0, 2-18:1) transport, ER membrane-mitochondrial membrane | phosphatidylcholine (1-18:0, 2-18:1) [endoplasmic reticulum membrane] → phosphatidylcholine (1-18:0, 2-18:1) [mitochondrial membrane] | several | - | - | -
r_3883: phosphatidylcholine (1-18:0, 2-18:1) transport, ER membrane-cell envelope | phosphatidylcholine (1-18:0, 2-18:1) [endoplasmic reticulum membrane] → phosphatidylcholine (1-18:0, 2-18:1) [cell envelope] | several | - | - | -
r_3883_REV: phosphatidylcholine (1-18:0, 2-18:1) transport, ER membrane-cell envelope (reversible) | phosphatidylcholine (1-18:0, 2-18:1) [cell envelope] → phosphatidylcholine (1-18:0, 2-18:1) [endoplasmic reticulum membrane] | several | - | - | -
r_2818: lysoPC acyltransferase (1-18:1, 2-16:1), mitochondrial membrane | 1-acylglycerophosphocholine (18:1) + palmitoleoyl-CoA(4-) → phosphatidylcholine (1-18:1, 2-16:1) + CoA | mitochondrial membrane | - | - | -
r_3784_REV: phosphatidylcholine (1-18:1, 2-16:1) transport, ER membrane-mitochondrial membrane (reversible) | phosphatidylcholine (1-18:1, 2-16:1) [mitochondrial membrane] → phosphatidylcholine (1-18:1, 2-16:1) [endoplasmic reticulum membrane] | several | - | - | -
r_3734: phosphatidylcholine (1-18:1, 2-16:1) transport, ER membrane-lipid particle | phosphatidylcholine (1-18:1, 2-16:1) [endoplasmic reticulum membrane] → phosphatidylcholine (1-18:1, 2-16:1) [lipid particle] | several | - | - | -
r_3734_REV: phosphatidylcholine (1-18:1, 2-16:1) transport, ER membrane-lipid particle (reversible) | phosphatidylcholine (1-18:1, 2-16:1) [lipid particle] → phosphatidylcholine (1-18:1, 2-16:1) [endoplasmic reticulum membrane] | several | - | - | -
r_3784: phosphatidylcholine (1-18:1, 2-16:1) transport, ER membrane-mitochondrial membrane | phosphatidylcholine (1-18:1, 2-16:1) [endoplasmic reticulum membrane] → phosphatidylcholine (1-18:1, 2-16:1) [mitochondrial membrane] | several | - | - | -
r_3880: phosphatidylcholine (1-18:1, 2-16:1) transport, ER membrane-cell envelope | phosphatidylcholine (1-18:1, 2-16:1) [endoplasmic reticulum membrane] → phosphatidylcholine (1-18:1, 2-16:1) [cell envelope] | several | - | - | -
r_3880_REV: phosphatidylcholine (1-18:1, 2-16:1) transport, ER membrane-cell envelope (reversible) | phosphatidylcholine (1-18:1, 2-16:1) [cell envelope] → phosphatidylcholine (1-18:1, 2-16:1) [endoplasmic reticulum membrane] | several | - | - | -
r_2819: lysoPC acyltransferase (1-18:1, 2-18:1), mitochondrial membrane | 1-acylglycerophosphocholine (18:1) + oleoyl-CoA → phosphatidylcholine (1-18:1, 2-18:1) + CoA | mitochondrial membrane | - | - | -
r_3788_REV: phosphatidylcholine (1-18:1, 2-18:1) transport, ER membrane-mitochondrial membrane (reversible) | phosphatidylcholine (1-18:1, 2-18:1) [mitochondrial membrane] → phosphatidylcholine (1-18:1, 2-18:1) [endoplasmic reticulum membrane] | several | - | - | -
r_3738: phosphatidylcholine (1-18:1, 2-18:1) transport, ER membrane-lipid particle | phosphatidylcholine (1-18:1, 2-18:1) [endoplasmic reticulum membrane] → phosphatidylcholine (1-18:1, 2-18:1) [lipid particle] | several | - | - | -
r_3738_REV: phosphatidylcholine (1-18:1, 2-18:1) transport, ER membrane-lipid particle (reversible) | phosphatidylcholine (1-18:1, 2-18:1) [lipid particle] → phosphatidylcholine (1-18:1, 2-18:1) [endoplasmic reticulum membrane] | several | - | - | -
r_3788: phosphatidylcholine (1-18:1, 2-18:1) transport, ER membrane-mitochondrial membrane | phosphatidylcholine (1-18:1, 2-18:1) [endoplasmic reticulum membrane] → phosphatidylcholine (1-18:1, 2-18:1) [mitochondrial membrane] | several | - | - | -
r_3884: phosphatidylcholine (1-18:1, 2-18:1) transport, ER membrane-cell envelope | phosphatidylcholine (1-18:1, 2-18:1) [endoplasmic reticulum membrane] → phosphatidylcholine (1-18:1, 2-18:1) [cell envelope] | several | - | - | -
r_3884_REV: phosphatidylcholine (1-18:1, 2-18:1) transport, ER membrane-cell envelope (reversible) | phosphatidylcholine (1-18:1, 2-18:1) [cell envelope] → phosphatidylcholine (1-18:1, 2-18:1) [endoplasmic reticulum membrane] | several | - | - | -
r_3332: PA kinase (1-16:0, 2-16:1), Golgi membrane | phosphatidate (1-16:0, 2-16:1) + ATP → ADP + 1,2-diacylglycerol 3-diphosphate (1-16:0, 2-16:1) | Golgi membrane | - | - | -
r_3332_REV: PA kinase (1-16:0, 2-16:1), Golgi membrane (reversible) | ADP + 1,2-diacylglycerol 3-diphosphate (1-16:0, 2-16:1) → phosphatidate (1-16:0, 2-16:1) + ATP | Golgi membrane | - | - | -
r_3797_REV: phosphatidate (1-16:0, 2-16:1) transport, ER membrane-Golgi membrane (reversible) | phosphatidate (1-16:0, 2-16:1) [Golgi membrane] → phosphatidate (1-16:0, 2-16:1) [endoplasmic reticulum membrane] | several | - | - | -
r_3759: phosphatidate (1-16:0, 2-16:1) transport, ER membrane-mitochondrial membrane | phosphatidate (1-16:0, 2-16:1) [endoplasmic reticulum membrane] → phosphatidate (1-16:0, 2-16:1) [mitochondrial membrane] | several | - | - | -
r_3759_REV: phosphatidate (1-16:0, 2-16:1) transport, ER membrane-mitochondrial membrane (reversible) | phosphatidate (1-16:0, 2-16:1) [mitochondrial membrane] → phosphatidate (1-16:0, 2-16:1) [endoplasmic reticulum membrane] | several | - | - | -
r_3797: phosphatidate (1-16:0, 2-16:1) transport, ER membrane-Golgi membrane | phosphatidate (1-16:0, 2-16:1) [endoplasmic reticulum membrane] → phosphatidate (1-16:0, 2-16:1) [Golgi membrane] | several | - | - | -
r_3829: phosphatidate (1-16:0, 2-16:1) transport, ER membrane-vacuolar membrane | phosphatidate (1-16:0, 2-16:1) [endoplasmic reticulum membrane] → phosphatidate (1-16:0, 2-16:1) [vacuolar membrane] | several | - | - | -
r_3340: PA kinase (1-16:0, 2-16:1), vacuolar membrane | phosphatidate (1-16:0, 2-16:1) + ATP → ADP + 1,2-diacylglycerol 3-diphosphate (1-16:0, 2-16:1) | vacuolar membrane | - | - | -
r_3340_REV: PA kinase (1-16:0, 2-16:1), vacuolar membrane (reversible) | ADP + 1,2-diacylglycerol 3-diphosphate (1-16:0, 2-16:1) → phosphatidate (1-16:0, 2-16:1) + ATP | vacuolar membrane | - | - | -
r_3829_REV: phosphatidate (1-16:0, 2-16:1) transport, ER membrane-vacuolar membrane (reversible) | phosphatidate (1-16:0, 2-16:1) [vacuolar membrane] → phosphatidate (1-16:0, 2-16:1) [endoplasmic reticulum membrane] | several | - | - | -
r_4080: phosphatidate (1-16:0, 2-16:1) [endoplasmic reticulum membrane] SLIME rxn | phosphatidate (1-16:0, 2-16:1) [endoplasmic reticulum membrane] → 0.64487 phosphatidate backbone [endoplasmic reticulum membrane] + 0.256429 C16:0 chain [cytoplasm] + 0.254413 C16:1 chain [cytoplasm] | several | - | - | -
r_4057: phosphatidate transport | phosphatidate backbone [endoplasmic reticulum membrane] → phosphatidate backbone [cytoplasm] | several | - | - | -
r_3903_REV: phosphatidate (1-16:0, 2-16:1) transport, cell envelope-ER membrane (reversible) | phosphatidate (1-16:0, 2-16:1) [endoplasmic reticulum membrane] → phosphatidate (1-16:0, 2-16:1) [cell envelope] | several | - | - | -
r_3903: phosphatidate (1-16:0, 2-16:1) transport, cell envelope-ER membrane | phosphatidate (1-16:0, 2-16:1) [cell envelope] → phosphatidate (1-16:0, 2-16:1) [endoplasmic reticulum membrane] | several | - | - | -
r_3333: PA kinase (1-16:1, 2-16:1), Golgi membrane | phosphatidate (1-16:1, 2-16:1) + ATP → ADP + 1,2-diacylglycerol 3-diphosphate (1-16:1, 2-16:1) | Golgi membrane | - | - | -
r_3333_REV: PA kinase (1-16:1, 2-16:1), Golgi membrane (reversible) | ADP + 1,2-diacylglycerol 3-diphosphate (1-16:1, 2-16:1) → phosphatidate (1-16:1, 2-16:1) + ATP | Golgi membrane | - | - | -
r_3798_REV: phosphatidate (1-16:1, 2-16:1) transport, ER membrane-Golgi membrane (reversible) | phosphatidate (1-16:1, 2-16:1) [Golgi membrane] → phosphatidate (1-16:1, 2-16:1) [endoplasmic reticulum membrane] | several | - | - | -
r_3760: phosphatidate (1-16:1, 2-16:1) transport, ER membrane-mitochondrial membrane | phosphatidate (1-16:1, 2-16:1) [endoplasmic reticulum membrane] → phosphatidate (1-16:1, 2-16:1) [mitochondrial membrane] | several | - | - | -
r_3760_REV: phosphatidate (1-16:1, 2-16:1) transport, ER membrane-mitochondrial membrane (reversible) | phosphatidate (1-16:1, 2-16:1) [mitochondrial membrane] → phosphatidate (1-16:1, 2-16:1) [endoplasmic reticulum membrane] | several | - | - | -
r_3798: phosphatidate (1-16:1, 2-16:1) transport, ER membrane-Golgi membrane | phosphatidate (1-16:1, 2-16:1) [endoplasmic reticulum membrane] → phosphatidate (1-16:1, 2-16:1) [Golgi membrane] | several | - | - | -
r_3830: phosphatidate (1-16:1, 2-16:1) transport, ER membrane-vacuolar membrane | phosphatidate (1-16:1, 2-16:1) [endoplasmic reticulum membrane] → phosphatidate (1-16:1, 2-16:1) [vacuolar membrane] | several | - | - | -
r_3341: PA kinase (1-16:1, 2-16:1), vacuolar membrane | phosphatidate (1-16:1, 2-16:1) + ATP → ADP + 1,2-diacylglycerol 3-diphosphate (1-16:1, 2-16:1) | vacuolar membrane | - | - | -
r_3341_REV: PA kinase (1-16:1, 2-16:1), vacuolar membrane (reversible) | ADP + 1,2-diacylglycerol 3-diphosphate (1-16:1, 2-16:1) → phosphatidate (1-16:1, 2-16:1) + ATP | vacuolar membrane | - | - | -
r_3830_REV: phosphatidate (1-16:1, 2-16:1) transport, ER membrane-vacuolar membrane (reversible) | phosphatidate (1-16:1, 2-16:1) [vacuolar membrane] → phosphatidate (1-16:1, 2-16:1) [endoplasmic reticulum membrane] | several | - | - | -
r_4082: phosphatidate (1-16:1, 2-16:1) [endoplasmic reticulum membrane] SLIME rxn | phosphatidate (1-16:1, 2-16:1) [endoplasmic reticulum membrane] → 0.64487 phosphatidate backbone [endoplasmic reticulum membrane] + 0.508826 C16:1 chain [cytoplasm] | several | - | - | -
r_3904_REV: phosphatidate (1-16:1, 2-16:1) transport, cell envelope-ER membrane (reversible) | phosphatidate (1-16:1, 2-16:1) [endoplasmic reticulum membrane] → phosphatidate (1-16:1, 2-16:1) [cell envelope] | several | - | - | -
r_3904: phosphatidate (1-16:1, 2-16:1) transport, cell envelope-ER membrane | phosphatidate (1-16:1, 2-16:1) [cell envelope] → phosphatidate (1-16:1, 2-16:1) [endoplasmic reticulum membrane] | several | - | - | -
r_3334: PA kinase (1-18:0, 2-16:1), Golgi membrane | phosphatidate (1-18:0, 2-16:1) + ATP → ADP + 1,2-diacylglycerol 3-diphosphate (1-18:0, 2-16:1) | Golgi membrane | - | - | -
r_3334_REV: PA kinase (1-18:0, 2-16:1), Golgi membrane (reversible) | ADP + 1,2-diacylglycerol 3-diphosphate (1-18:0, 2-16:1) → phosphatidate (1-18:0, 2-16:1) + ATP | Golgi membrane | - | - | -
r_3799_REV: phosphatidate (1-18:0, 2-16:1) transport, ER membrane-Golgi membrane (reversible) | phosphatidate (1-18:0, 2-16:1) [Golgi membrane] → phosphatidate (1-18:0, 2-16:1) [endoplasmic reticulum membrane] | several | - | - | -
r_3761: phosphatidate (1-18:0, 2-16:1) transport, ER membrane-mitochondrial membrane | phosphatidate (1-18:0, 2-16:1) [endoplasmic reticulum membrane] → phosphatidate (1-18:0, 2-16:1) [mitochondrial membrane] | several | - | - | -
r_3761_REV: phosphatidate (1-18:0, 2-16:1) transport, ER membrane-mitochondrial membrane (reversible) | phosphatidate (1-18:0, 2-16:1) [mitochondrial membrane] → phosphatidate (1-18:0, 2-16:1) [endoplasmic reticulum membrane] | several | - | - | -
r_3799: phosphatidate (1-18:0, 2-16:1) transport, ER membrane-Golgi membrane | phosphatidate (1-18:0, 2-16:1) [endoplasmic reticulum membrane] → phosphatidate (1-18:0, 2-16:1) [Golgi membrane] | several | - | - | -
r_3831: phosphatidate (1-18:0, 2-16:1) transport, ER membrane-vacuolar membrane | phosphatidate (1-18:0, 2-16:1) [endoplasmic reticulum membrane] → phosphatidate (1-18:0, 2-16:1) [vacuolar membrane] | several | - | - | -
r_3342: PA kinase (1-18:0, 2-16:1), vacuolar membrane | phosphatidate (1-18:0, 2-16:1) + ATP → ADP + 1,2-diacylglycerol 3-diphosphate (1-18:0, 2-16:1) | vacuolar membrane | - | - | -
r_3342_REV: PA kinase (1-18:0, 2-16:1), vacuolar membrane (reversible) | ADP + 1,2-diacylglycerol 3-diphosphate (1-18:0, 2-16:1) → phosphatidate (1-18:0, 2-16:1) + ATP | vacuolar membrane | - | - | -
r_3831_REV: phosphatidate (1-18:0, 2-16:1) transport, ER membrane-vacuolar membrane (reversible) | phosphatidate (1-18:0, 2-16:1) [vacuolar membrane] → phosphatidate (1-18:0, 2-16:1) [endoplasmic reticulum membrane] | several | - | - | -
r_4084: phosphatidate (1-18:0, 2-16:1) [endoplasmic reticulum membrane] SLIME rxn | phosphatidate (1-18:0, 2-16:1) [endoplasmic reticulum membrane] → 0.67494 phosphatidate backbone [endoplasmic reticulum membrane] + 0.254413 C16:1 chain [cytoplasm] + 0.284483 C18:0 chain [cytoplasm] | several | - | - | -